1986146.3 (emmamglass/ProbioticsAndWomensHealth): Chloroalkane and chloroalkene degradation
Organism: Desulfobulbus oralis
7 reactions and 9 genes.
The model file names no subsystems; reactions are grouped by the subsystem or pathway that their identifiers have in BiGG, VMH, KEGG or MetaCyc, so a group may be only a fragment of its pathway.
Identifiers like dia:Dtpsy_1592 are KEGG genes, often of other species, which seem to stand in for this genome's matching genes.

1. cis-1,3-Dichloropropene chlorohydrolase, EC 3.8.1.5
   cis-1,3-Dichloropropene + H2O <-> H+ + Cl- + cis-3-Chloro-2-propene-1-ol  (cytosol)
   Genes: dia:Dtpsy_1592 or hch:HCH_05560

2. 1,2-Dichloroethane halidohydrolase, EC 3.8.1.5
   Dutch liquid + H2O <-> 2-Chloroethanol + H+ + Cl-  (cytosol)
   Genes: dia:Dtpsy_1592 or hch:HCH_05560

3. trans-1,3-Dichloropropene chlorohydrolase, EC 3.8.1.5
   trans-1,3-Dichloropropene + H2O <-> trans-3-Chloro-2-propene-1-ol + H+ + Cl-  (cytosol)
   Genes: dia:Dtpsy_1592 or hch:HCH_05560

4. cis-3-Chloro-2-propene-1-ol:NAD+ oxidoreductase, EC 1.1.1.1
   cis-3-Chloro-2-propene-1-ol + NAD <-> cis-3-Chloroallyl aldehyde + NADH + H+  (cytosol)
   Genes: reu:Reut_C6089 or gao:A2G06_10135 or lli:uc509_1501 or klw:DA718_17275 or lsp:Bsph_4187

5. rxn06890, EC 1.2.1.3
   H2O + cis-3-Chloroallyl aldehyde -> cis-3-Chloroacrylic acid + 3 H+  (cytosol)
   Genes: deo:CAY53_05565

6. Chloroacetaldehyde:NAD+ oxidoreductase, EC 1.2.1.-, 1.2.1.3
   2-Chloroethanal + H2O + NAD <-> Chloroacetic acid + NADH + 2 H+  (cytosol)
   Genes: deo:CAY53_05565

7. Reduced Ferredoxin:Acetylene Oxidoreductase (Atp-Hydrolysing), EC 1.18.6.1
   Ethyne + H2O + ATP + H+ + Reducedferredoxin <-> Ethylene + ADP + Phosphate + Oxidizedferredoxin  (cytosol)
   Genes: app:CAP2UW1_4447

Genes: reu:Reut_C6089, gao:A2G06_10135, lli:uc509_1501, klw:DA718_17275, lsp:Bsph_4187, dia:Dtpsy_1592, hch:HCH_05560, deo:CAY53_05565, app:CAP2UW1_4447